3,5-dimethoxytoluene biosynthesis

Organism: Fragaria vesca subsp. Vesca
Source: Fvesca_vescaCyc enzyme list, placed on PMN pathways by enzyme name (computationally predicted pathway/genome database)

Identifier: PWY-7076
Synonyms: DMT biosynthesis
Pathway class: Aromatic Compound Biosynthesis; Aroma Compound Biosynthesis
Expected taxonomic range: Spermatophyta
Expected taxonomic range: Spermatophyta
References: PMID 12123815, 16233496, 12177504, 16361520, 18413608

Summary (from the reference record of this pathway):
Research in floral scent has been intensified over the last few decades indicating its importance for biological (pollination, defense), economical (perfume) and breeding (ornamental plants) purposes. Currently, 1719 volatile compounds involved in emitting floral scent comprising 991 species from 90 families and 38 orders have been listed. Amongst them roses with more than 25.000 cultivars make up an important part and research on scent, color and durability has shed some light on the biosynthesis of the main scents found in roses [PMID 12123815] [PMID 16233496] [PMID 12177504]. Modern roses have been derived from European and Chinese roses, all of them being different in the chemical compounds they emit as scent. Chinese roses produce aromatic compounds such as 3,5-dimethoxytoluene (DMT) (this pathway) and 1,3,5-trimethoxybenzene (TMB) (see 1,3,5-trimethoxybenzene biosynthesis) whereas European roses predominantly emit 2-phenylethanol (see phenylethanol biosynthesis) and monoterpenes. In modern roses as a result of a long and intensive history of breeding, both 1,3,5-trimethoxybenzene and 3,5-dimethoxytoluene occur emanating the typical "tea aroma' scent [PMID 16361520] [PMID 18413608]. A number of O-methyltransferases have been identified which catalyze in vitro the two steps of the DMT pathway. It has been demonstrated that in dependence of the availability of substrates the orcinol O-methyltransferases (OOMT's) carry out steps in both DMT- and 1,3,5-trimethoxybenzene biosynthesis which underlines their enzymatic multifunctionality. Based upon the different catalytic properties of OOMT1 and OOMT2 from Rose x hybrid [PMID 12177504] the sequential methylation of orcinol to 3,5-dimethoxytoluene could be demonstrated. Interestingly, only a single amino acid polymorphism in the phenolic substrate binding site seems to be responsible for the different catalytic efficiency of OMT1 and OMT2 towards their preferred substrates [PMID 18413608]. Other orcinol O-methyltransferases were involved in the formation of 3-methoxy-5-hydroxytoluene (this pathway) as well as in the formation of 3,5-dimethoxyphenol (see 1,3,5-trimethoxybenzene biosynthesis) [PMID 12123815] indicating their possible involvement in both pathways.

Reactions in order:
1. S-adenosyl-L-methionine + orcinol => H+ + 3-methoxy 5 hydroxytoluene + S-adenosyl-L-homocysteine (EC 2.1.1.6; RXN-9017)
   enzyme: orcinol O-methyltransferase, encoded by FvH4_3g08410, FvH4_6g26800, FvH4_6g26810
2. S-adenosyl-L-methionine + 3-methoxy 5 hydroxytoluene => H+ + 3,5-dimethoxytoluene + S-adenosyl-L-homocysteine (EC 2.1.1.-; RXN-9018)
   enzyme: 3-methoxy-5-hydroxytoluene O-methyltransferase, encoded by FvH4_3g08410, FvH4_6g26800, FvH4_6g26810

Genes (3): FvH4_3g08410, FvH4_6g26800, FvH4_6g26810
